S-adenosylmethioninamine biosynthesis in Lodderomyces orthopsilosis Co 90-125

Class: Amine and polyamine biosynthesis. Proteins placed by automatic annotation (unreviewed entries).

Other members. Genes: CORT_0E06110 (H8X894)
